TRNA-queuosine biosynthesis in Winogradskyella pacifica

Class: tRNA modification. Proteins placed by automatic annotation (unreviewed entries).

Member: tRNA-guanosine(34) preQ1 transglycosylase (EC 2.4.2.29). Genes: tgt (DFQ09_103455, A0A3D9MYK6)
  7-aminomethyl-7-carbaguanine + guanosine(34) in tRNA = 7-aminomethyl-7-carbaguanosine(34) in tRNA + guanine [RHEA:24104]
Member: S-adenosylmethionine:tRNA ribosyltransferase-isomerase (EC 2.4.99.17). Genes: queA (DFQ09_109113, A0A3D9LKX4)
  7-aminomethyl-7-carbaguanosine(34) in tRNA + S-adenosyl-L-methionine = epoxyqueuosine(34) in tRNA + adenine + L-methionine + 2 H(+) [RHEA:32155]
Member: epoxyqueuosine reductase (EC 1.17.99.6). Genes: queG (DFQ09_10524, A0A3D9ME23)
  epoxyqueuosine(34) in tRNA + AH2 = queuosine(34) in tRNA + A + H2O [RHEA:32159]
